FAD biosynthesis in Phaeovulum veldkampii DSM 11550

Class: Cofactor biosynthesis. Proteins placed by automatic annotation (unreviewed entries).

Sub-pathway: FAD from FMN
Step 1 of 1: FAD synthase (EC 2.7.7.2); riboflavin kinase (EC 2.7.1.26). Genes: C5F46_02165 (A0A2T4JM39)
  FMN + ATP + H(+) = FAD + diphosphate [RHEA:17237]
  riboflavin + ATP = FMN + ADP + H(+) [RHEA:14357]
